Target: KIAA2013
Organism: Homo sapiens
Evidence: text mining, prediction, high-throughput screens or automatic expansion of pathway diagrams; not curated as such by hand
Identifier: Q8IYS2
Protein name: Uncharacterized protein KIAA2013

Text-mined or predicted regulation:
1. ETS1 (Protein C-ets-1) regulates transcription of KIAA2013 [PAZAR, DoRothEA confidence D; PMID 20019798]
2. HIF1A (Hypoxia-inducible factor 1-alpha) regulates transcription of KIAA2013 [HTRIdb, PAZAR, DoRothEA confidence D; PMID 19828020]
3. MITF (Microphthalmia-associated transcription factor) regulates transcription of KIAA2013 [PAZAR, DoRothEA confidence D; PMID 21258399]
4. Transcription factors without a cited paper, each regulates transcription of KIAA2013: FOXA1, GATA3, HNF4A [PAZAR, DoRothEA confidence D]